A KEGG organism pathway
Organism: Enterococcus gallinarum (Prokaryotes > Bacteria > Bacilli > Enterococcus)
Genes are placed on KEGG's reference pathway by orthology. The organism may not use every step.

Genes:
* AL523_14825: N-acetylmuramoyl-L-alanine amidase [K01448; EC 3.5.1.28]
* AL523_17035: PDZ domain-containing protein [K04771; EC 3.4.21.107]
* AL523_13215: peptidylprolyl isomerase [K03767; EC 5.2.1.8]
* AL523_15625: bifunctional lysylphosphatidylglycerol flippase/synthetase MprF [K14205; EC 2.3.2.3]

The pathway described above: Cationic antimicrobial peptide (CAMP) resistance - Enterococcus gallinarum
KEGG pathway ega01503
Class: Human Diseases > Drug resistance: antimicrobial
